MapMan bin: Protein biosynthesis > aminoacyl-tRNA synthetase activities > glutamyl-tRNA-dependent amidotransferase complex
Species: Brassica napus
Database: MapMan bin assignment (PLAZA 5.0)
Identifier: 17.2.8
Parent bin: Protein biosynthesis > aminoacyl-tRNA synthetase activities
Child terms with annotated genes: Protein biosynthesis > aminoacyl-tRNA synthetase activities > glutamyl-tRNA-dependent amidotransferase complex > component GatA (2); Protein biosynthesis > aminoacyl-tRNA synthetase activities > glutamyl-tRNA-dependent amidotransferase complex > component GatB (2); Protein biosynthesis > aminoacyl-tRNA synthetase activities > glutamyl-tRNA-dependent amidotransferase complex > component GatC (4)

Protein biosynthesis > aminoacyl-tRNA synthetase activities > glutamyl-tRNA-dependent amidotransferase complex > component GatA (2):
A09p24920 C09p31950

Protein biosynthesis > aminoacyl-tRNA synthetase activities > glutamyl-tRNA-dependent amidotransferase complex > component GatB (2):
A03p43590, C03p53620

Protein biosynthesis > aminoacyl-tRNA synthetase activities > glutamyl-tRNA-dependent amidotransferase complex > component GatC (4):
A03p61670 A08p17840 C03p86910 C07p59400
